Fatty Acid Metabolism in Mycobacterium lentiflavum CSUR P1491
Subsystem of EMBL GEMs Mycobacterium lentiflavum CSUR P1491, a genome-scale metabolic model of Mycobacterium lentiflavum CSUR P1491. It holds 18 reactions and 13 genes.
The model file names no subsystems; reactions are grouped by the subsystem or pathway that their identifiers have in BiGG, VMH, KEGG or MetaCyc, so a group may be only a fragment of its pathway.

reaction | equation | compartment | EC | gene rule | PMID
Palmitoyl CoA desaturase  n C160CoA   n C161CoA | H+ + Nicotinamide adenine dinucleotide phosphate - reduced + O2 + Palmitoyl-CoA (n-C16:0CoA) → 2 H2O + Hexadecenoyl-CoA (n-C16:1CoA) + Nicotinamide adenine dinucleotide phosphate | cytosol | 1.14.19.1 | WP_090600753.1 | -
Stearoyl CoA desaturase  n C180CoA   n C181CoA | H+ + Nicotinamide adenine dinucleotide phosphate - reduced + O2 + Stearoyl-CoA (n-C18:0CoA) → 2 H2O + Nicotinamide adenine dinucleotide phosphate + Octadecenoyl-CoA (n-C18:1CoA) | cytosol | 1.14.19.1 | WP_090605736.1 or WP_090606806.1 | -
Malonyl-CoA Decarboxylase cytoplasmic | H+ + Malonyl-CoA → Acetyl-CoA + CO2 | cytosol | 4.1.1.9 | WP_090605031.1 | -
Fatty acid synthase  n C80   lumped reaction | Acetyl-CoA + 8 H+ + 3 Malonyl-CoA + 6 Nicotinamide adenine dinucleotide phosphate - reduced → 3 CO2 + 4 Coenzyme A + 2 H2O + 6 Nicotinamide adenine dinucleotide phosphate + Octanoate (n-C8:0) | cytosol | 2.3.1.85 | WP_090601131.1 and WP_090601601.1 and WP_090604771.1 and WP_090609488.1 | -
Fatty acid synthase  n C100 | 3 H+ + Malonyl-CoA + 2 Nicotinamide adenine dinucleotide phosphate - reduced + Octanoate (n-C8:0) → CO2 + Coenzyme A + Decanoate (n-C10:0) + H2O + 2 Nicotinamide adenine dinucleotide phosphate | cytosol | 2.3.1.85 | WP_090601131.1 and WP_090601601.1 and WP_090604771.1 and WP_090609488.1 | -
Fatty acid synthase  n C120 | Decanoate (n-C10:0) + 3 H+ + Malonyl-CoA + 2 Nicotinamide adenine dinucleotide phosphate - reduced → CO2 + Coenzyme A + Dodecanoate (n-C12:0) + H2O + 2 Nicotinamide adenine dinucleotide phosphate | cytosol | 2.3.1.85 | WP_090601131.1 and WP_090601601.1 and WP_090604771.1 and WP_090609488.1 | -
Fatty acid synthase  n C140 | Dodecanoate (n-C12:0) + 3 H+ + Malonyl-CoA + 2 Nicotinamide adenine dinucleotide phosphate - reduced → CO2 + Coenzyme A + H2O + 2 Nicotinamide adenine dinucleotide phosphate + Tetradecanoate (n-C14:0) | cytosol | 2.3.1.85 | WP_090599936.1 or (WP_090601131.1 and WP_090601601.1 and WP_090604771.1 and WP_090609488.1) | -
Fatty acid oxidation (tetradecanoate) | ATP + 7 Coenzyme A + 6 Flavin adenine dinucleotide oxidized + 6 H2O + 6 Nicotinamide adenine dinucleotide + Tetradecanoate (n-C14:0) → 7 Acetyl-CoA + AMP + 6 Flavin adenine dinucleotide reduced + 6 H+ + 6 Nicotinamide adenine dinucleotide - reduced + Diphosphate | cytosol | - | WP_090599721.1 and WP_090605084.1 and WP_090606420.1 and WP_090606422.1 | -
Fatty acid synthase  n C160 | 3 H+ + Malonyl-CoA + 2 Nicotinamide adenine dinucleotide phosphate - reduced + Tetradecanoate (n-C14:0) → CO2 + Coenzyme A + H2O + Hexadecanoate (n-C16:0) + 2 Nicotinamide adenine dinucleotide phosphate | cytosol | 2.3.1.85 | WP_090601131.1 and WP_090601601.1 and WP_090604771.1 and WP_090609488.1 | -
Fatty acid oxidation (n-C16:0) | ATP + 8 Coenzyme A + 7 Flavin adenine dinucleotide oxidized + 7 H2O + Hexadecanoate (n-C16:0) + 7 Nicotinamide adenine dinucleotide → 8 Acetyl-CoA + AMP + 7 Flavin adenine dinucleotide reduced + 7 H+ + 7 Nicotinamide adenine dinucleotide - reduced + Diphosphate | cytosol | - | WP_090599721.1 and WP_090605084.1 and WP_090606420.1 and WP_090606422.1 | -
Fatty acid synthase  n C180 | 3 H+ + Hexadecanoate (n-C16:0) + Malonyl-CoA + 2 Nicotinamide adenine dinucleotide phosphate - reduced → CO2 + Coenzyme A + H2O + 2 Nicotinamide adenine dinucleotide phosphate + Octadecanoate (n-C18:0) | cytosol | 2.3.1.85 | WP_090601131.1 and WP_090601601.1 and WP_090604771.1 and WP_090609488.1 | -
Fatty acid oxidation (octadecanoate) | ATP + 9 Coenzyme A + 8 Flavin adenine dinucleotide oxidized + 8 H2O + 8 Nicotinamide adenine dinucleotide + Octadecanoate (n-C18:0) → 9 Acetyl-CoA + AMP + 8 Flavin adenine dinucleotide reduced + 8 H+ + 8 Nicotinamide adenine dinucleotide - reduced + Diphosphate | cytosol | - | WP_090599721.1 and WP_090605084.1 and WP_090606420.1 and WP_090606422.1 | -
FAS200 | 3 H+ + Malonyl-CoA + 2 Nicotinamide adenine dinucleotide phosphate - reduced + Octadecanoate (n-C18:0) → CO2 + Coenzyme A + H2O + 2 Nicotinamide adenine dinucleotide phosphate + Arachidic acid | cytosol | - | WP_090601131.1 and WP_090601601.1 and WP_090604771.1 and WP_090609488.1 | -
Fatty acid synthase  n C181 | 4 H+ + Hexadecanoate (n-C16:0) + Malonyl-CoA + 3 Nicotinamide adenine dinucleotide phosphate - reduced + O2 → CO2 + Coenzyme A + 3 H2O + 3 Nicotinamide adenine dinucleotide phosphate + Octadecenoate (n-C18:1) | cytosol | - | WP_090601131.1 and WP_090601601.1 and WP_090604771.1 and WP_090609488.1 | -
FAO10 | ATP + 9 Coenzyme A + 7 Flavin adenine dinucleotide oxidized + 8 H2O + 8 Nicotinamide adenine dinucleotide + Octadecenoate (n-C18:1) → 9 Acetyl-CoA + AMP + 7 Flavin adenine dinucleotide reduced + 8 H+ + 8 Nicotinamide adenine dinucleotide - reduced + Diphosphate | cytosol | - | WP_090599721.1 and WP_090605084.1 and WP_090606420.1 and WP_090606422.1 | -
Fatty acid synthase  n C161 | 4 H+ + Malonyl-CoA + 3 Nicotinamide adenine dinucleotide phosphate - reduced + O2 + Tetradecanoate (n-C14:0) → CO2 + Coenzyme A + 3 H2O + Hexadecenoate (n-C16:1) + 3 Nicotinamide adenine dinucleotide phosphate | cytosol | - | WP_090601131.1 and WP_090601601.1 and WP_090604771.1 and WP_090609488.1 | -
FAO11 | ATP + 8 Coenzyme A + 6 Flavin adenine dinucleotide oxidized + 7 H2O + Hexadecenoate (n-C16:1) + 7 Nicotinamide adenine dinucleotide → 8 Acetyl-CoA + AMP + 6 Flavin adenine dinucleotide reduced + 7 H+ + 7 Nicotinamide adenine dinucleotide - reduced + Diphosphate | cytosol | - | WP_090599721.1 and WP_090605084.1 and WP_090606420.1 and WP_090606422.1 | -
PLCD | H2O + Phosphatidyl 1D myo inositol → 1,2-Diacyl-sn-glycerol (dihexadecanoyl, n-C16:0) + H+ + 1D-myo-Inositol 1-phosphate | cytosol | - | - | -